One subsystem of Gut microbiome atlas model msp_1861, a genome-scale metabolic model of unclassified Fusobacterium (metagenomic species pangenome msp_1861): 10 reactions.
The model file names no subsystems; reactions are grouped by the subsystem or pathway that their identifiers have in BiGG, VMH, KEGG or MetaCyc, so a group may be only a fragment of its pathway.

- ATP + Toxopyrimidine → ADP + 4-Amino-5-phosphomethyl-2-methylpyrimidine in the cytosol. ATP:4-amino-5-hydroxymethyl-2-methylpyrimidine 5-phosphotransferase (EC 2.7.1.49), no gene assigned.
- ATP + 4-Amino-5-phosphomethyl-2-methylpyrimidine ⇌ ADP + 4-Amino-2-methyl-5-diphosphomethylpyrimidine in the cytosol. ATP:4-amino-2-methyl-5-phosphomethylpyrimidine phosphotransferase (EC 2.7.4.7), no gene assigned.
- H+ + 4-Methyl-5--2-phosphoethyl-thiazole + 4-Amino-2-methyl-5-diphosphomethylpyrimidine ⇌ PPi + Thiamine phosphate in the cytosol. 2-Methyl-4-amino-5-hydroxymethylpyrimidine-diphosphate:4-methyl-5- (EC 2.5.1.3), no gene assigned.
- H2O + Thiamine phosphate → Phosphate + H+ + Thiamin in the cytosol. thiamin phosphatase, extracellular (EC 3.1.3.-, 3.1.3.2), no gene assigned.
- ATP + Thiamin → AMP + TPP in the cytosol. ATP:thiamin pyrophosphotransferase (EC 2.7.6.2), no gene assigned.
- H2O + TPP → Phosphate + H+ + Thiamine phosphate in the cytosol. Thiamin diphosphate phosphohydrolase (EC 3.6.1.15), no gene assigned.
- ATP + TPP ⇌ ADP + Thiamin triphosphate in the cytosol. ATP:thiamin pyrophosphotransferase (EC 2.7.4.15, 2.7.6.2), no gene assigned.
- ATP + 4-Methyl-5--2-hydroxyethyl-thiazole → ADP + 4-Methyl-5--2-phosphoethyl-thiazole in the cytosol. ATP:4-methyl-5-(2-hydroxyethyl)-thiazole 2-phosphotransferase (EC 2.7.1.50), no gene assigned.
- Pyruvate + H+ + Glyceraldehyde3-phosphate → CO2 + 1-deoxy-D-xylulose5-phosphate in the cytosol. 1-Deoxy-D-xylulose-5-phosphate pyruvate-lyase (carboxylating) (EC 2.2.1.7), no gene assigned.
- L-Cysteine + C15811 ⇌ L-Alanine + C15812 in the cytosol. L-cysteine:[ThiI] sulfurtransferase (EC 2.8.1.7), no gene assigned.

Subsystem: Thiamine metabolism